A KEGG organism pathway
Organism: Moniliophthora roreri (Eukaryotes > Fungi > Basidiomycetes > Agaricomycetes)
Projected from a reference pathway through KEGG orthologs, so not all of it need apply to this organism.

[Interactions and regulation (reference wiring, genes placed by orthology)]
Moror_7960 [CSNK1]/Moror_12380 [CSNK1] inhibits Moror_3240 [STE3] group (Moror_3240 [STE3], Moror_9290 [STE3], Moror_9291 [STE3], Moror_9295 [STE3], Moror_11712 [STE3], Moror_17094 [STE3], Moror_2639 [STE3], Moror_2640 [STE3], Moror_2645 [STE3]) by phosphorylation.
Moror_3240 [STE3] group activates Moror_14155 [GPA1] group (Moror_14155 [GPA1], Moror_13430 [GPA1], Moror_2000 [GPA1], Moror_1750 [GPA1], Moror_14536 [GPA1], Moror_9811 [GPA1], Moror_12924 [GPA1]).
Moror_14155 [GPA1] group dissociates from the complex of Moror_10777 [GNG]/Moror_10778 [GNG] + Moror_7203 [GNB1].
The complex of Moror_10777 [GNG]/Moror_10778 [GNG] + Moror_7203 [GNB1] activates the complex of Moror_6988 [PAK1] + Moror_17084 [CLA4]/Moror_6738 [CLA4].
Moror_13636 [NEDD4]/Moror_8902 [NEDD4] inhibits Moror_3240 [STE3] group by ubiquitination.
Moror_1592 [SST2] inhibits Moror_14155 [GPA1] group.
Moror_14711 [RGA1_2] inhibits Moror_1302 [CDC42].
Moror_1302 [CDC42] activates the complex of Moror_6988 [PAK1] + Moror_17084 [CLA4]/Moror_6738 [CLA4] and Moror_14725 [BNI1].
Moror_1449 [BEM1] binds Moror_1302 [CDC42], the complex of Moror_6988 [PAK1] + Moror_17084 [CLA4]/Moror_6738 [CLA4] and Moror_17722 [CDC24]/Moror_17337 [CDC24].
Moror_17722 [CDC24]/Moror_17337 [CDC24] activates Moror_1302 [CDC42].
Moror_6988 [PAK1] activates Moror_6600 [STE11] by phosphorylation.
Moror_6600 [STE11] activates Moror_10814 [STE7]/Moror_16599 [STE7] by phosphorylation.
Moror_10814 [STE7]/Moror_16599 [STE7] activates Moror_16192 [ERK]/Moror_7769 [ERK] by phosphorylation.
Moror_16192 [ERK]/Moror_7769 [ERK] activates Moror_14725 [BNI1] and Moror_5215 [STE12] by phosphorylation.
Moror_5215 [STE12] binds Moror_12500 [MCM1].
Moror_17388 [STE50]/Moror_17391 [STE50] binds Moror_6600 [STE11].
Moror_13963 [PTP2_3] inhibits Moror_16192 [ERK]/Moror_7769 [ERK] by dephosphorylation.
Moror_134 [MSG5] inhibits Moror_16192 [ERK]/Moror_7769 [ERK] by dephosphorylation.
Moror_9028 [PDPK1] activates Moror_12416 [PRKCA] by phosphorylation.
Moror_14366 [ROM1_2] group (Moror_14366 [ROM1_2], Moror_17255 [ROM1_2], Moror_13500 [ROM1_2], Moror_15710 [ROM1_2], Moror_516 [ROM1_2]) activates Moror_5336 [RHOA]/Moror_16478 [RHOA].
Moror_5336 [RHOA]/Moror_16478 [RHOA] activates Moror_12416 [PRKCA] and Moror_14725 [BNI1].
Moror_2689 [BEM2] inhibits Moror_5336 [RHOA]/Moror_16478 [RHOA].
Moror_12906 [SAC7] inhibits Moror_5336 [RHOA]/Moror_16478 [RHOA].
Moror_3197 [RLM1]/Moror_4352 [RLM1] induces expression of Moror_6544 [1,3-beta-glucan synthase]/Moror_13096 [1,3-beta-glucan synthase]/Moror_4678 [1,3-beta-glucan synthase].
Moror_17302 [PAF1] induces expression of Moror_6544 [1,3-beta-glucan synthase]/Moror_13096 [1,3-beta-glucan synthase]/Moror_4678 [1,3-beta-glucan synthase].
Moror_7011 [SWI6] induces expression of Moror_6544 [1,3-beta-glucan synthase]/Moror_13096 [1,3-beta-glucan synthase]/Moror_4678 [1,3-beta-glucan synthase].
Moror_6497 [MIH1] activates the complex of Moror_10554 [CDC28] + Moror_10597 [CLB2]/Moror_12154 [CLB2] by dephosphorylation.
Moror_1357 [SHO1]/Moror_4796 [SHO1] activates Moror_1302 [CDC42].
Moror_1357 [SHO1]/Moror_4796 [SHO1] binds Moror_6600 [STE11], Moror_17388 [STE50]/Moror_17391 [STE50] and Moror_6763 [PBS2].
Moror_1302 [CDC42] activates the complex of Moror_17084 [CLA4]/Moror_6738 [CLA4] + Moror_6988 [PAK1].
Moror_1302 [CDC42] binds Moror_17388 [STE50]/Moror_17391 [STE50].
The complex of Moror_17084 [CLA4]/Moror_6738 [CLA4] + Moror_6988 [PAK1] activates Moror_6600 [STE11] by phosphorylation.
Moror_6600 [STE11] activates Moror_6763 [PBS2] by phosphorylation.
Moror_6763 [PBS2] activates Moror_7279 [P38] by phosphorylation.
Moror_7279 [P38] inhibits Moror_1610 [SKO1] and Moror_13136 [PRMT5] by phosphorylation.
Moror_1610 [SKO1] activates the complex of Moror_374 [SSN6] + Moror_16550 [TUP1].
Moror_13136 [PRMT5] inhibits Moror_6757 [SWE1].
Moror_6757 [SWE1] inhibits the complex of Moror_10554 [CDC28] + Moror_10597 [CLB2]/Moror_12154 [CLB2] by phosphorylation.
Moror_5185 [YPD1] inhibits Moror_11512 [SSK1] by phosphorylation.
Moror_11512 [SSK1] activates Moror_310 [SSK2] by phosphorylation.
Moror_310 [SSK2] activates Moror_6763 [PBS2] by phosphorylation.
Moror_6253 [PTC1]/Moror_6254 [PTC1] inhibits Moror_7279 [P38] by dephosphorylation.
Moror_13963 [PTP2_3] inhibits Moror_7279 [P38] by dephosphorylation.
Moror_1357 [SHO1]/Moror_4796 [SHO1] activates Moror_17722 [CDC24]/Moror_17337 [CDC24].
Moror_1302 [CDC42] activates Moror_6988 [PAK1] and Moror_17464 [YWHAE]/Moror_15121 [YWHAE].
Moror_17464 [YWHAE]/Moror_15121 [YWHAE] activates Moror_6988 [PAK1].
Moror_17388 [STE50]/Moror_17391 [STE50] activates Moror_6600 [STE11].
Moror_5215 [STE12] binds Moror_12921 [TEAD]/Moror_7903 [TEAD].

[Genes]
Moror_3240: pheromone receptor [K04627]
Moror_9290: pheromone receptor [K04627]
Moror_9291: pheromone receptor [K04627]
Moror_9295: pheromone receptor [K04627]
Moror_11712: pheromone receptor [K04627]
Moror_17094: pheromone receptor [K04627]
Moror_2639: pheromone receptor [K04627]
Moror_2640: pheromone receptor [K04627]
Moror_2645: putative fungal pheromone ste3-type [K04627]
Moror_7960: casein kinase i [K02218; EC 2.7.11.1]
Moror_12380: ck1 ck1 ck1-g protein kinase [K02218; EC 2.7.11.1]
Moror_13636: ubiquitin-protein ligase [K10591; EC 2.3.2.26]
Moror_8902: ubiquitin-protein ligase [K10591; EC 2.3.2.26]
Moror_14155: putative g-protein alpha subunit [K19860]
Moror_13430: putative g-protein alpha subunit [K19860]
Moror_2000: putative g-protein alpha subunit [K19860]
Moror_1750: putative g-protein alpha subunit [K19860]
Moror_14536: putative g-protein alpha subunit [K19860]
Moror_9811: guanine nucleotide-binding protein alpha-4 subunit [K19860]
Moror_12924: guanine nucleotide-binding protein alpha-4 subunit [K19860]
Moror_7203: guanine nucleotide binding protein beta subunit 2 [K04536]
Moror_10777: guanine nucleotide-binding protein subunit gamma [K07973]
Moror_10778: guanine nucleotide-binding protein subunit gamma [K07973]
Moror_1592: crg1 [K19838]
Moror_17722: rho guanine nucleotide exchange factor scd1 [K11236]
Moror_17337: rho guanine nucleotide exchange factor scd1 [K11236]
Moror_1302: cdc42p [K04393]
Moror_14711: signal transducer [K19839]
Moror_1449: protein kinase activator [K11237]
Moror_6988: ste ste20 paka protein kinase [K04409; EC 2.7.11.1]
Moror_17084: ste ste20 paka protein kinase [K19833; EC 2.7.11.1]
Moror_6738: ste ste20 paka protein kinase [K19833; EC 2.7.11.1]
Moror_14725: cytokinesis protein sepa (fh1 2 protein) [K11238]
Moror_6600: ste11 [K11228; EC 2.7.11.25]
Moror_17388: protein kinase regulator [K19841]
Moror_17391: protein kinase regulator [K19841]
Moror_10814: ste ste7 mek1 protein kinase [K11226; EC 2.7.12.2]
Moror_16599: ste ste7 mek1 protein kinase [K11226; EC 2.7.12.2]
Moror_16192: mitogen-activated protein kinase [K04371; EC 2.7.11.24]
Moror_7769: cmgc mapk protein kinase [K04371; EC 2.7.11.24]
Moror_13963: hypothetical protein [K19806; EC 3.1.3.48]
Moror_134: dual specificity catalytic domain containing protein [K11240; EC 3.1.3.48]
Moror_5215: ste-12 alpha [K11215]
Moror_12500: mads box transcription factor mcm1 [K12412]
Moror_10554: cdc2 cyclin-dependent kinase [K04563; EC 2.7.11.22]
Moror_14366: signal transducer [K19842]
Moror_17255: rho guanyl-nucleotide exchange factor [K19842]
Moror_13500: signal transducer [K19842]
Moror_15710: signal transducer [K19842]
Moror_516: Dbl domain-containing protein [K19842]
Moror_8384: phosphatidylinositol 4-kinase [K00888; EC 2.7.1.67]
Moror_3209: phosphatidylinositol phosphate kinase pipk5 [K00889; EC 2.7.1.68]
Moror_5336: small gtpase-binding protein [K04513]
Moror_16478: rho1 gtpase [K04513]
Moror_2689: rho gtpase activating protein 22 [K19844]
Moror_12906: rho gtpase activator [K19845]
Moror_12416: protein kinase c [K02677; EC 2.7.11.13]
Moror_9028: 3-phosphoinositide-dependent protein kinase 1 [K06276; EC 2.7.11.1]
Moror_6820: ste ste7 protein kinase [K08294; EC 2.7.12.2]
Moror_3197: mads-box transcription factor [K09265]
Moror_4352: srf-type transcription factor [K09265]
Moror_6544: 1,3-beta-glucansynthase [K00706; EC 2.4.1.34]
Moror_13096: 1,3-beta-glucansynthase [K00706; EC 2.4.1.34]
Moror_4678: 1,3-beta-glucansynthase [K00706; EC 2.4.1.34]
Moror_17302: rna polymerase ii-associated protein [K15174]
Moror_7011: transcription factor [K06648]
Moror_6497: m-phase inducer phosphatase 3 [K02555; EC 3.1.3.48]
Moror_10597: g2 mitotic-specific cyclin cdc13 [K23469]
Moror_12154: g2 mitotic-specific cyclin cdc13 [K23469]
Moror_1357: hypothetical protein [K11246]
Moror_4796: osmosensor protein [K11246]
Moror_5185: putative histidine phosphotransferase [K11232]
Moror_11512: two-component response regulator [K11233]
Moror_310: ste ste11 protein kinase [K11230; EC 2.7.11.25]
Moror_6763: putative map kinase kinase [K11227; EC 2.7.12.2]
Moror_7279: map kinase [K04441; EC 2.7.11.24]
Moror_6253: protein phosphatase [K19704; EC 3.1.3.16]
Moror_6254: protein phosphatase 2c [K19704; EC 3.1.3.16]
Moror_5798: glycerol-3-phosphate dehydrogenase [K00006; EC 1.1.1.8]
Moror_11548: mycelial catalase cat1 [K03781; EC 1.11.1.6]
Moror_16677: mycelial catalase cat1 [K03781; EC 1.11.1.6]
Moror_14865: putative catalase [K03781; EC 1.11.1.6]
Moror_5311: mycelial catalase cat1 [K03781; EC 1.11.1.6]
Moror_14845: catalase isozyme p [K03781; EC 1.11.1.6]
Moror_1610: bzip transcription factor [K09051]
Moror_374: transcriptional corepressor [K06665]
Moror_16550: general transcriptional repressor [K06666]
Moror_13136: shk1 kinase-binding protein 1 [K02516; EC 2.1.1.320]
Moror_6757: other wee protein kinase [K03114; EC 2.7.11.1]
Moror_17464: protein bmh2 [K06630]
Moror_15121: 14-3-3 protein [K06630]
Moror_12921: hypothetical protein [K09448]
Moror_7903: hypothetical protein [K09448]

Name of this pathway: MAPK signaling pathway - yeast - Moniliophthora roreri
KEGG pathway mrr04011
Class: Environmental Information Processing > Signal transduction
